Organism: Salix purpurea
Source: PlantRegMap
Method: promoter scan with the factor's binding motif, no further support

Genes with the motif in their promoter (852):
SapurV1A.2345s0030, SapurV1A.1514s0030, SapurV1A.2089s0020, SapurV1A.3994s0020, SapurV1A.1087s0070, SapurV1A.0347s0040, SapurV1A.2217s0050, SapurV1A.1409s0070, SapurV1A.0167s0210, SapurV1A.0050s0340, SapurV1A.0059s0610, SapurV1A.2189s0020, SapurV1A.3392s0010, SapurV1A.1285s0100, SapurV1A.0726s0130, SapurV1A.0576s0060, SapurV1A.0721s0120, SapurV1A.1301s0030, SapurV1A.0718s0050, SapurV1A.0537s0010, SapurV1A.0525s0110, SapurV1A.0592s0090, SapurV1A.0347s0130, SapurV1A.4094s0010, SapurV1A.2845s0010,
SapurV1A.0755s0080, SapurV1A.0359s0200, SapurV1A.0862s0250, SapurV1A.0305s0120, SapurV1A.0559s0260, SapurV1A.0007s0960, SapurV1A.0009s1070, SapurV1A.1657s0080, SapurV1A.4238s0030, SapurV1A.0770s0070, SapurV1A.0218s0220, SapurV1A.0244s0160, SapurV1A.0670s0220, SapurV1A.0508s0020, SapurV1A.0667s0180, SapurV1A.0089s0310, SapurV1A.0307s0100, SapurV1A.0128s0060, SapurV1A.0429s0050, SapurV1A.0018s0630, SapurV1A.0149s0540, SapurV1A.0282s0070, SapurV1A.0163s0290, SapurV1A.0082s0280, SapurV1A.0902s0100,
SapurV1A.0114s0350, SapurV1A.0132s0080, SapurV1A.0006s0050, SapurV1A.0025s0270, SapurV1A.0014s1180, SapurV1A.0016s1160, SapurV1A.1158s0050, SapurV1A.0767s0010, SapurV1A.0073s0050, SapurV1A.0716s0010, SapurV1A.1412s0110, SapurV1A.0952s0090, SapurV1A.0023s0050, SapurV1A.0004s0280, SapurV1A.3020s0020, SapurV1A.1021s0070, SapurV1A.1388s0020, SapurV1A.0554s0190, SapurV1A.0529s0120, SapurV1A.0054s0630, SapurV1A.0400s0040, SapurV1A.0559s0050, SapurV1A.0232s0190, SapurV1A.0114s0390, SapurV1A.0751s0010,
SapurV1A.2810s0010, SapurV1A.1182s0010, SapurV1A.0030s0420, SapurV1A.0246s0060, SapurV1A.0801s0010, SapurV1A.0751s0060, SapurV1A.0220s0140, SapurV1A.1554s0040, SapurV1A.0050s0110, SapurV1A.0003s0720, SapurV1A.1618s0010, SapurV1A.5256s0010, SapurV1A.4013s0010, SapurV1A.0057s0680, SapurV1A.0251s0230, SapurV1A.0661s0130, SapurV1A.0121s0120, SapurV1A.0152s0370, SapurV1A.1634s0010, SapurV1A.0109s0090, SapurV1A.1719s0050, SapurV1A.1409s0030, SapurV1A.0063s0600, SapurV1A.0053s0060, SapurV1A.0167s0440,
SapurV1A.0602s0030, SapurV1A.0372s0290, SapurV1A.0481s0050, SapurV1A.0014s0260, SapurV1A.0519s0100, SapurV1A.0833s0080, SapurV1A.0151s0380, SapurV1A.0285s0090, SapurV1A.0164s0520, SapurV1A.0340s0180, SapurV1A.0963s0050, SapurV1A.0034s0150, SapurV1A.0099s0170, SapurV1A.0344s0110, SapurV1A.1680s0020, SapurV1A.0209s0180, SapurV1A.0153s0600, SapurV1A.4234s0010, SapurV1A.0504s0160, SapurV1A.0895s0070, SapurV1A.0072s0580, SapurV1A.0002s0170, SapurV1A.0028s0220, SapurV1A.1098s0130, SapurV1A.0098s0060,
SapurV1A.1738s0030, SapurV1A.1504s0020, SapurV1A.0554s0150, SapurV1A.0784s0030, SapurV1A.0031s0400, SapurV1A.7637s0010, SapurV1A.0047s0480, SapurV1A.0154s0260, SapurV1A.0155s0120, SapurV1A.2385s0030, SapurV1A.3048s0020, SapurV1A.0158s0160, SapurV1A.0254s0140, SapurV1A.0095s0130, SapurV1A.0010s0060, SapurV1A.1792s0020, SapurV1A.0218s0100, SapurV1A.0162s0410, SapurV1A.0082s0290, SapurV1A.0342s0220, SapurV1A.0292s0020, SapurV1A.3271s0010, SapurV1A.0606s0130, SapurV1A.0011s0280, SapurV1A.1438s0090,
SapurV1A.0765s0040, SapurV1A.0363s0110, SapurV1A.0831s0020, SapurV1A.0019s1040, SapurV1A.0041s0560, SapurV1A.0043s0690, SapurV1A.1363s0020, SapurV1A.0520s0080, SapurV1A.0574s0040, SapurV1A.1388s0100, SapurV1A.0020s0690, SapurV1A.0130s0100, SapurV1A.1703s0010, SapurV1A.1618s0050, SapurV1A.0585s0050, SapurV1A.0533s0130, SapurV1A.0043s0150, SapurV1A.1981s0040, SapurV1A.0052s0240, SapurV1A.0155s0080, SapurV1A.1087s0090, SapurV1A.0170s0130, SapurV1A.1545s0050, SapurV1A.0007s1000, SapurV1A.0164s0340,
SapurV1A.0643s0230, SapurV1A.0035s0160, SapurV1A.1621s0020, SapurV1A.0828s0010, SapurV1A.0663s0050, SapurV1A.2750s0010, SapurV1A.1436s0040, SapurV1A.0252s0370, SapurV1A.0661s0110, SapurV1A.0045s0420, SapurV1A.0842s0150, SapurV1A.0430s0140, SapurV1A.1339s0070, SapurV1A.0001s0700, SapurV1A.0243s0250, SapurV1A.1069s0120, SapurV1A.0152s0520, SapurV1A.1338s0020, SapurV1A.0080s0120, SapurV1A.0636s0020, SapurV1A.1036s0080, SapurV1A.5416s0010, SapurV1A.0070s0380, SapurV1A.0108s0270, SapurV1A.0388s0110,
SapurV1A.0133s0400, SapurV1A.0615s0040, SapurV1A.1159s0070, SapurV1A.0667s0040, SapurV1A.0101s0290, SapurV1A.0657s0130, SapurV1A.0340s0160, SapurV1A.0190s0230, SapurV1A.0614s0030, SapurV1A.0741s0050, SapurV1A.0963s0150, SapurV1A.0028s0100, SapurV1A.0101s0010, SapurV1A.0834s0130, SapurV1A.0337s0130, SapurV1A.0114s0340, SapurV1A.5133s0010, SapurV1A.0072s0390, SapurV1A.0264s0300, SapurV1A.0043s0860, SapurV1A.0478s0080, SapurV1A.0001s2180, SapurV1A.0002s0890, SapurV1A.0647s0070, SapurV1A.4238s0020,
SapurV1A.0657s0080, SapurV1A.2148s0010, SapurV1A.0180s0150, SapurV1A.0504s0110, SapurV1A.0389s0320, SapurV1A.0337s0080, SapurV1A.4893s0010, SapurV1A.2120s0010, SapurV1A.0729s0040, SapurV1A.0137s0290, SapurV1A.2305s0010, SapurV1A.0290s0170, SapurV1A.0086s0170, SapurV1A.2102s0010, SapurV1A.1289s0040, SapurV1A.0183s0320, SapurV1A.0489s0190, SapurV1A.0230s0330, SapurV1A.0836s0120, SapurV1A.2197s0010, SapurV1A.4311s0020, SapurV1A.2424s0020, SapurV1A.0829s0150, SapurV1A.0294s0010, SapurV1A.0358s0020,
SapurV1A.0140s0120, SapurV1A.1162s0050, SapurV1A.0056s0670, SapurV1A.2311s0030, SapurV1A.0052s0820, SapurV1A.4114s0010, SapurV1A.4177s0010, SapurV1A.0521s0060, SapurV1A.0904s0010, SapurV1A.0182s0280, SapurV1A.0066s0190, SapurV1A.0515s0080, SapurV1A.0058s0690, SapurV1A.1418s0060, SapurV1A.0078s0190, SapurV1A.0215s0420, SapurV1A.0932s0080, SapurV1A.0504s0050, SapurV1A.0781s0120, SapurV1A.1098s0150, SapurV1A.0137s0140, SapurV1A.0835s0110, SapurV1A.0769s0190, SapurV1A.2641s0020, SapurV1A.0038s0180,
SapurV1A.0596s0040, SapurV1A.0793s0080, SapurV1A.2224s0020, SapurV1A.0071s0110, SapurV1A.0451s0180, SapurV1A.1601s0030, SapurV1A.0017s1100, SapurV1A.0560s0080, SapurV1A.0014s0590, SapurV1A.0072s0020, SapurV1A.0034s0830, SapurV1A.1048s0050, SapurV1A.3478s0020, SapurV1A.0399s0230, SapurV1A.0130s0420, SapurV1A.0496s0030, SapurV1A.0875s0010, SapurV1A.0667s0210, SapurV1A.0412s0140, SapurV1A.0227s0160, SapurV1A.0554s0280, SapurV1A.0394s0080, SapurV1A.0192s0310, SapurV1A.0688s0120, SapurV1A.0790s0160,
SapurV1A.0720s0150, SapurV1A.0594s0030, SapurV1A.0118s0340, SapurV1A.3052s0020, SapurV1A.0149s0130, SapurV1A.1761s0010, SapurV1A.0317s0170, SapurV1A.0823s0170, SapurV1A.0143s0310, SapurV1A.0488s0120, SapurV1A.0052s0570, SapurV1A.0514s0270, SapurV1A.0555s0030, SapurV1A.4566s0010, SapurV1A.0751s0050, SapurV1A.4120s0010, SapurV1A.3328s0020, SapurV1A.1106s0040, SapurV1A.0180s0130, SapurV1A.0071s0500, SapurV1A.0002s1120, SapurV1A.0348s0170, SapurV1A.0669s0100, SapurV1A.0125s0340, SapurV1A.2032s0020,
SapurV1A.0537s0030, SapurV1A.2490s0010, SapurV1A.0412s0150, SapurV1A.0015s0350, SapurV1A.1182s0050, SapurV1A.0599s0040, SapurV1A.1919s0010, SapurV1A.0006s0750, SapurV1A.0991s0050, SapurV1A.0115s0250, SapurV1A.0169s0050, SapurV1A.0256s0150, SapurV1A.1190s0030, SapurV1A.0053s0870, SapurV1A.0005s0500, SapurV1A.0103s0210, SapurV1A.0846s0070, SapurV1A.0042s0330, SapurV1A.2415s0040, SapurV1A.0070s0210, SapurV1A.1243s0040, SapurV1A.0209s0160, SapurV1A.0301s0130, SapurV1A.0755s0170, SapurV1A.0681s0070,
SapurV1A.0164s0390, SapurV1A.0016s0190, SapurV1A.0356s0150, SapurV1A.0629s0030, SapurV1A.2906s0010, SapurV1A.0306s0360, SapurV1A.3734s0010, SapurV1A.3197s0010, SapurV1A.0004s0180, SapurV1A.0974s0120, SapurV1A.2144s0020, SapurV1A.2084s0010, SapurV1A.0634s0140, SapurV1A.0414s0080, SapurV1A.0518s0150, SapurV1A.0120s0320, SapurV1A.0523s0230, SapurV1A.1939s0060, SapurV1A.0338s0020, SapurV1A.0714s0040, SapurV1A.0023s0890, SapurV1A.0285s0290, SapurV1A.0007s1010, SapurV1A.0784s0080, SapurV1A.0749s0050,
SapurV1A.0259s0020, SapurV1A.0038s0160, SapurV1A.0918s0090, SapurV1A.0777s0110, SapurV1A.0601s0120, SapurV1A.0015s0410, SapurV1A.0107s0020, SapurV1A.0006s0460, SapurV1A.0806s0140, SapurV1A.0416s0100, SapurV1A.5776s0010, SapurV1A.0068s0560, SapurV1A.0294s0160, SapurV1A.0086s0220, SapurV1A.0293s0170, SapurV1A.0116s0010, SapurV1A.0638s0030, SapurV1A.1729s0050, SapurV1A.0845s0010, SapurV1A.0103s0290, SapurV1A.0584s0020, SapurV1A.0005s0230, SapurV1A.0042s0270, SapurV1A.0871s0110, SapurV1A.1086s0100,
SapurV1A.3186s0010, SapurV1A.0854s0090, SapurV1A.0855s0060, SapurV1A.0973s0120, SapurV1A.0314s0270, SapurV1A.0666s0070, SapurV1A.0720s0050, SapurV1A.0022s0160, SapurV1A.0024s0530, SapurV1A.0041s0530, SapurV1A.0750s0170, SapurV1A.0376s0090, SapurV1A.0195s0010, SapurV1A.0212s0160, SapurV1A.0609s0010, SapurV1A.2994s0010, SapurV1A.0003s0980, SapurV1A.1793s0010, SapurV1A.0292s0180, SapurV1A.0033s0610, SapurV1A.0660s0010, SapurV1A.0654s0110, SapurV1A.0185s0330, SapurV1A.1318s0060, SapurV1A.0045s0680,
SapurV1A.0589s0170, SapurV1A.0365s0070, SapurV1A.0077s0560, SapurV1A.0353s0150, SapurV1A.0158s0320, SapurV1A.0018s0890, SapurV1A.0199s0010, SapurV1A.0317s0290, SapurV1A.0090s0270, SapurV1A.0120s0110, SapurV1A.0008s0410, SapurV1A.0099s0290, SapurV1A.0956s0110, SapurV1A.0236s0470, SapurV1A.0162s0100, SapurV1A.0262s0240, SapurV1A.1519s0010, SapurV1A.1220s0090, SapurV1A.0345s0340, SapurV1A.0594s0100, SapurV1A.0200s0380, SapurV1A.0437s0010, SapurV1A.2778s0010, SapurV1A.5672s0010, SapurV1A.0470s0030,
SapurV1A.0278s0280, SapurV1A.0006s0360, SapurV1A.0536s0010, SapurV1A.3463s0030, SapurV1A.0499s0090, SapurV1A.0054s0390, SapurV1A.0340s0120, SapurV1A.1326s0060, SapurV1A.0040s0140, SapurV1A.0024s0340, SapurV1A.0140s0210, SapurV1A.0077s0430, SapurV1A.0661s0060, SapurV1A.0014s0710, SapurV1A.0370s0140, SapurV1A.0312s0230, SapurV1A.0316s0160, SapurV1A.0240s0150, SapurV1A.1150s0160, SapurV1A.1797s0030, SapurV1A.0039s0200, SapurV1A.0039s0530, SapurV1A.0478s0210, SapurV1A.0881s0030, SapurV1A.1813s0010,
SapurV1A.0292s0090, SapurV1A.0264s0470, SapurV1A.0389s0080, SapurV1A.2340s0010, SapurV1A.0048s0220, SapurV1A.0974s0110, SapurV1A.0785s0040, SapurV1A.0920s0020, SapurV1A.0042s0400, SapurV1A.1258s0120, SapurV1A.1755s0020, SapurV1A.0231s0230, SapurV1A.1269s0010, SapurV1A.0080s0450, SapurV1A.0807s0060, SapurV1A.0236s0250, SapurV1A.0118s0030, SapurV1A.1141s0070, SapurV1A.0613s0030, SapurV1A.0508s0250, SapurV1A.0229s0070, SapurV1A.0614s0110, SapurV1A.0013s0750, SapurV1A.1549s0100, SapurV1A.0001s0860,
SapurV1A.0544s0020, SapurV1A.0051s0030, SapurV1A.0843s0030, SapurV1A.1804s0030, SapurV1A.0108s0360, SapurV1A.0725s0120, SapurV1A.0100s0210, SapurV1A.1981s0030, SapurV1A.0209s0300, SapurV1A.0168s0530, SapurV1A.0013s1170, SapurV1A.0266s0530, SapurV1A.0041s0630, SapurV1A.1162s0030, SapurV1A.1496s0120, SapurV1A.1406s0070, SapurV1A.2640s0020, SapurV1A.0024s0240, SapurV1A.0010s0540, SapurV1A.0994s0090, SapurV1A.0516s0060, SapurV1A.0404s0160, SapurV1A.1275s0060, SapurV1A.0068s0820, SapurV1A.0045s0530,
SapurV1A.0327s0080, SapurV1A.0736s0080, SapurV1A.0620s0100, SapurV1A.0011s0860, SapurV1A.3012s0030, SapurV1A.0023s0800, SapurV1A.4558s0010, SapurV1A.0448s0020, SapurV1A.0056s0640, SapurV1A.0032s0230, SapurV1A.1801s0040, SapurV1A.0151s0370, SapurV1A.0695s0040, SapurV1A.0010s0100, SapurV1A.0775s0190, SapurV1A.0209s0020, SapurV1A.0013s0850, SapurV1A.0052s0300, SapurV1A.0976s0110, SapurV1A.0002s0910, SapurV1A.0058s0490, SapurV1A.0510s0060, SapurV1A.0037s0330, SapurV1A.0019s0890, SapurV1A.1078s0100,
SapurV1A.1422s0070, SapurV1A.0089s0480, SapurV1A.0269s0260, SapurV1A.0072s0240, SapurV1A.0432s0020, SapurV1A.0033s0220, SapurV1A.0021s1000, SapurV1A.0559s0020, SapurV1A.0881s0090, SapurV1A.0406s0020, SapurV1A.1729s0070, SapurV1A.0155s0220, SapurV1A.0503s0030, SapurV1A.0150s0080, SapurV1A.0007s0560, SapurV1A.2444s0020, SapurV1A.3131s0020, SapurV1A.1412s0100, SapurV1A.0197s0170, SapurV1A.0155s0040, SapurV1A.0615s0230, SapurV1A.0691s0190, SapurV1A.0210s0020, SapurV1A.0596s0090, SapurV1A.0056s0580,
SapurV1A.0053s0480, SapurV1A.0225s0150, SapurV1A.3951s0020, SapurV1A.0053s0210, SapurV1A.2174s0010, SapurV1A.0006s0920, SapurV1A.1571s0080, SapurV1A.4008s0020, SapurV1A.4677s0010, SapurV1A.2129s0020, SapurV1A.2490s0020, SapurV1A.0400s0290, SapurV1A.0381s0140, SapurV1A.0420s0190, SapurV1A.0324s0120, SapurV1A.3971s0010, SapurV1A.0062s0060, SapurV1A.1610s0040, SapurV1A.0806s0120, SapurV1A.1890s0010, SapurV1A.0090s0190, SapurV1A.0273s0060, SapurV1A.0979s0050, SapurV1A.0021s0060, SapurV1A.0477s0310,
SapurV1A.0039s0330, SapurV1A.0279s0340, SapurV1A.0485s0050, SapurV1A.0007s1180, SapurV1A.0110s0210, SapurV1A.0930s0070, SapurV1A.0754s0050, SapurV1A.0377s0090, SapurV1A.1409s0090, SapurV1A.0569s0170, SapurV1A.0406s0280, SapurV1A.1647s0020, SapurV1A.0005s0310, SapurV1A.0542s0120, SapurV1A.0720s0010, SapurV1A.1738s0040, SapurV1A.0064s0450, SapurV1A.0529s0140, SapurV1A.1238s0080, SapurV1A.3089s0010, SapurV1A.0317s0070, SapurV1A.0384s0050, SapurV1A.0326s0060, SapurV1A.0197s0190, SapurV1A.0544s0170,
SapurV1A.0019s0520, SapurV1A.0820s0080, SapurV1A.0016s0150, SapurV1A.1061s0030, SapurV1A.1048s0040, SapurV1A.0985s0030, SapurV1A.2115s0010, SapurV1A.0127s0010, SapurV1A.3963s0010, SapurV1A.0042s0320, SapurV1A.1034s0090, SapurV1A.0413s0040, SapurV1A.0004s0530, SapurV1A.0277s0170, SapurV1A.0707s0010, SapurV1A.0153s0360, SapurV1A.3131s0010, SapurV1A.0012s0450, SapurV1A.0846s0210, SapurV1A.0079s0500, SapurV1A.0726s0110, SapurV1A.0757s0180, SapurV1A.0171s0410, SapurV1A.0059s0490, SapurV1A.0010s0230,
SapurV1A.0006s0810, SapurV1A.0023s0900, SapurV1A.0775s0030, SapurV1A.0295s0030, SapurV1A.0577s0260, SapurV1A.0010s0170, SapurV1A.1016s0070, SapurV1A.0001s2520, SapurV1A.0071s0300, SapurV1A.4511s0010, SapurV1A.0440s0060, SapurV1A.0500s0050, SapurV1A.0077s0170, SapurV1A.0939s0030, SapurV1A.0849s0030, SapurV1A.0518s0100, SapurV1A.0285s0060, SapurV1A.0655s0130, SapurV1A.1300s0030, SapurV1A.0163s0050, SapurV1A.2389s0050, SapurV1A.0006s1380, SapurV1A.1320s0010, SapurV1A.0852s0040, SapurV1A.0611s0060,
SapurV1A.1058s0080, SapurV1A.0062s0400, SapurV1A.0080s0340, SapurV1A.0179s0380, SapurV1A.0095s0420, SapurV1A.0119s0340, SapurV1A.0186s0300, SapurV1A.1078s0080, SapurV1A.0360s0070, SapurV1A.0155s0130, SapurV1A.0590s0060, SapurV1A.5740s0010, SapurV1A.1397s0060, SapurV1A.5938s0010, SapurV1A.0450s0110, SapurV1A.0045s0570, SapurV1A.0723s0090, SapurV1A.1109s0050, SapurV1A.0281s0150, SapurV1A.0220s0040, SapurV1A.0645s0120, SapurV1A.0281s0030, SapurV1A.0278s0350, SapurV1A.0016s0860, SapurV1A.0226s0130,
SapurV1A.0138s0160, SapurV1A.0486s0250, SapurV1A.0498s0050, SapurV1A.0711s0020, SapurV1A.0626s0230, SapurV1A.0041s0420, SapurV1A.0079s0080, SapurV1A.2771s0030, SapurV1A.0253s0110, SapurV1A.0636s0090, SapurV1A.0673s0030, SapurV1A.1712s0010, SapurV1A.0186s0310, SapurV1A.1594s0010, SapurV1A.3228s0010, SapurV1A.0258s0230, SapurV1A.0605s0040, SapurV1A.0513s0030, SapurV1A.1162s0080, SapurV1A.0014s0230, SapurV1A.0442s0040, SapurV1A.0947s0060, SapurV1A.0056s0220, SapurV1A.0131s0070, SapurV1A.0769s0090,
SapurV1A.1798s0050, SapurV1A.0004s0710, SapurV1A.1897s0010, SapurV1A.0068s0140, SapurV1A.0693s0120, SapurV1A.0693s0150, SapurV1A.0323s0170, SapurV1A.0354s0270, SapurV1A.0013s0840, SapurV1A.0847s0050, SapurV1A.0976s0160, SapurV1A.2162s0010, SapurV1A.0238s0110, SapurV1A.0730s0080, SapurV1A.0331s0030, SapurV1A.0833s0070, SapurV1A.0007s1100, SapurV1A.0085s0140, SapurV1A.0550s0180, SapurV1A.0575s0120, SapurV1A.1360s0110, SapurV1A.0747s0050, SapurV1A.0226s0310, SapurV1A.0337s0050, SapurV1A.4889s0010,
SapurV1A.0667s0230, SapurV1A.0180s0180, SapurV1A.0888s0030, SapurV1A.0021s0330, SapurV1A.0518s0230, SapurV1A.0007s0650, SapurV1A.0391s0050, SapurV1A.0419s0090, SapurV1A.1098s0050, SapurV1A.0104s0180, SapurV1A.0866s0010, SapurV1A.0825s0030, SapurV1A.2008s0030, SapurV1A.0192s0160, SapurV1A.0073s0410, SapurV1A.0681s0130, SapurV1A.6704s0020, SapurV1A.0053s0250, SapurV1A.0186s0160, SapurV1A.0669s0140, SapurV1A.0070s0700, SapurV1A.0691s0110, SapurV1A.1373s0010, SapurV1A.0016s0800, SapurV1A.0013s1030,
SapurV1A.0460s0230, SapurV1A.2398s0010, SapurV1A.0516s0050, SapurV1A.0124s0390, SapurV1A.0007s0230, SapurV1A.0384s0290, SapurV1A.0007s0990, SapurV1A.2021s0010, SapurV1A.0544s0190, SapurV1A.0408s0040, SapurV1A.0070s0680, SapurV1A.0057s0390, SapurV1A.1397s0010, SapurV1A.0287s0260, SapurV1A.0154s0240, SapurV1A.0806s0240, SapurV1A.0573s0010, SapurV1A.0543s0250, SapurV1A.0381s0130, SapurV1A.3518s0020, SapurV1A.0201s0060, SapurV1A.0010s0090, SapurV1A.0921s0100, SapurV1A.0220s0370, SapurV1A.0038s0440,
SapurV1A.0466s0160, SapurV1A.0862s0150, SapurV1A.0212s0040, SapurV1A.0023s0820, SapurV1A.0907s0010, SapurV1A.0860s0160, SapurV1A.0215s0290, SapurV1A.0272s0170, SapurV1A.0976s0190, SapurV1A.0400s0160, SapurV1A.0139s0280, SapurV1A.2265s0010, SapurV1A.0172s0190, SapurV1A.1901s0010, SapurV1A.0711s0110, SapurV1A.1160s0080, SapurV1A.1436s0080, SapurV1A.0442s0200, SapurV1A.0032s0130, SapurV1A.0054s0590, SapurV1A.0199s0290, SapurV1A.0172s0180, SapurV1A.0410s0060, SapurV1A.0054s0510, SapurV1A.1536s0020,
SapurV1A.0861s0040, SapurV1A.0326s0040, SapurV1A.0334s0100, SapurV1A.0956s0050, SapurV1A.0137s0160, SapurV1A.1827s0010, SapurV1A.0235s0060, SapurV1A.0027s0950, SapurV1A.1475s0090, SapurV1A.1148s0090, SapurV1A.0801s0020, SapurV1A.5931s0010, SapurV1A.0041s0570, SapurV1A.0072s0070, SapurV1A.0568s0030, SapurV1A.1496s0060, SapurV1A.0595s0140, SapurV1A.0251s0220, SapurV1A.0019s0280, SapurV1A.0913s0100, SapurV1A.0775s0120, SapurV1A.2605s0010, SapurV1A.0025s0530, SapurV1A.1186s0100, SapurV1A.0453s0230,
SapurV1A.0012s0650, SapurV1A.0036s0070

Regulon: SapurV1A.1653s0020 targets
